Gut microbiome atlas model msp_1361: Phenylalanine, tyrosine and tryptophan biosynthesis
Organism: unclassified Porphyromonas (metagenomic species pangenome msp_1361)
11 reactions.
The model file names no subsystems; reactions are grouped by the subsystem or pathway that their identifiers have in BiGG, VMH, KEGG or MetaCyc, so a group may be only a fragment of its pathway.

- H2O + Phosphoenolpyruvate + D-Erythrose4-phosphate → Phosphate + H+ + DAHP in the cytosol. Phosphoenolpyruvate:D-erythrose-4-phosphate (EC 2.5.1.54, 4.1.2.15), no gene assigned.
- DAHP → Phosphate + H+ + 5-Dehydroquinate in the cytosol. 2-Dehydro-3-deoxy-D-arabino-heptonate 7-phosphate phosphate-lyase (EC 4.2.3.4, 4.6.1.3), no gene assigned.
- 5-Dehydroquinate → H2O + 3-Dehydroshikimate in the cytosol. 3-Dehydroquinate hydro-lyase (EC 4.2.1.10), no gene assigned.
- ATP + Shikimate → ADP + 3-phosphoshikimate in the cytosol. ATP:shikimate 3-phosphotransferase (EC 2.7.1.71), no gene assigned.
- Phosphoenolpyruvate + 3-phosphoshikimate ⇌ Phosphate + H+ + 5-O--1-Carboxyvinyl-3-phosphoshikimate in the cytosol. Phosphoenolpyruvate:3-phosphoshikimate (EC 2.5.1.19), no gene assigned.
- 5-O--1-Carboxyvinyl-3-phosphoshikimate → Phosphate + H+ + Chorismate in the cytosol. 5-O-(1-Carboxyvinyl)-3-phosphoshikimate phosphate-lyase (EC 4.2.3.5), no gene assigned.
- NH3 + Chorismate → H2O + Pyruvate + H+ + Anthranilate in the cytosol. Chorismate pyruvate-lyase (amino-accepting) (EC 4.1.3.27), no gene assigned.
- L-Glutamine + Chorismate → Pyruvate + L-Glutamate + H+ + Anthranilate in the cytosol. Chorismate pyruvate-lyase (amino-accepting) (EC 4.1.3.27), no gene assigned.
- Chorismate → Prephenate in the cytosol. Chorismate pyruvatemutase (EC 5.4.99.5), no gene assigned.
- N-5-phosphoribosyl-anthranilate ⇌ 1-(2-carboxyphenylamino)-1-deoxyribulose 5-phosphate in the cytosol. N-(5-Phospho-beta-D-ribosyl)anthranilate ketol-isomerase (EC 5.3.1.24), no gene assigned.
- H+ + 1-(2-carboxyphenylamino)-1-deoxyribulose 5-phosphate → H2O + CO2 + Indoleglycerol phosphate in the cytosol. 1-(2-Carboxyphenylamino)-1-deoxy-D-ribulose-5-phosphate (EC 4.1.1.48), no gene assigned.